GDP-mannose biosynthesis

Organism: Calotropis gigantea
Source: CgiganteaCyc enzyme list, placed on PMN pathways by enzyme name (computationally predicted pathway/genome database)

Identifier: PWY-5659
Pathway class: GDP-sugar Biosynthesis
Linked pathways: GDP-α-D-mannose -> GDP-L-fucose biosynthesis I (from GDP-D-mannose)
Evidence in the reference record: experimental

Summary (from the reference record of this pathway):
General Information: Most of the carbon fixed by higher plants is used in the the synthesis of the cell wall. In addition, smaller amounts are also incorporated into a variety of glycosylated molecules, such as glycoproteins, proteoglycans and glycolipids. The enzymes involved in the synthesis of these molecules are known as glycosyltransferases, which utilize nucleoside 5'-diphospho-sugars (also known as or NTP-sugars, sugar nucleotides or nucleotide sugars) as donor substrates. Two of the major points of synthesis of NTP-sugars are the synthesis of UDP-D-glucose and GDP-α-D-mannose, from which most other NTP-sugars are derived. GDP-α-D-mannose is synthesized from α-D-mannose 1-phosphate and GTP by a GDP-mannose pyrophosphorylase. GDP-mannose is a precursor for a number of other GDP-sugars including GDP-L-fucose and GDP-β-L-galactose, the latter being involved in ascorbic acid (vitamin C) biosynthesis (see L-ascorbate biosynthesis I (L-galactose pathway)). Furthermore, GDP-mannose is important for the addition of mannose residues to cell wall molecules [PMID 11226227], as well as a precursor of GDP-fucose (see GDP-L-fucose biosynthesis I (from GDP-D-mannose)), which is used to add fucose residues [PMID 10373113, 11226227].

Reactions in order:
1. α-D-glucose 6-phosphate <=> β-D-fructofuranose 6-phosphate (EC 5.3.1.9; PGLUCISOM-RXN)
   enzyme: glucose-6-phosphate isomerase, encoded by CAL_G007899, CAL_G007772
2. β-D-fructofuranose 6-phosphate <=> D-mannopyranose 6-phosphate (EC 5.3.1.8; MANNPISOM-RXN)
   enzyme: mannose-6-phosphate isomerase, encoded by CAL_G005888
3. D-mannopyranose 6-phosphate => α-D-mannose 1-phosphate (EC 5.4.2.8; PHOSMANMUT-RXN)
   enzyme: phosphomannomutase, encoded by CAL_G006251, CAL_G015398, CAL_G010119
4. H+ + α-D-mannose 1-phosphate + GTP => GDP-α-D-mannose + diphosphate (EC 2.7.7.13; 2.7.7.13-RXN)
   enzyme: mannose-1-phosphate guanylyltransferase, encoded by CAL_G000350, CAL_G007353, CAL_G002317

Genes (9): CAL_G007899, CAL_G007772, CAL_G005888, CAL_G006251, CAL_G015398, CAL_G010119, CAL_G000350, CAL_G007353, CAL_G002317
